GDP-alpha-D-mannose biosynthesis in Legionella donaldsonii

Class: Nucleotide-sugar biosynthesis. Proteins placed by automatic annotation (unreviewed entries).

Sub-pathway: GDP-alpha-D-mannose from alpha-D-mannose 1-phosphate (GTP route)
Step 1 of 1: mannose-1-phosphate guanylyltransferase (EC 2.7.7.13). Genes: cpsB (NCTC13292_01080, A0A378J2J8)
  alpha-D-mannose 1-phosphate + GTP + H(+) = GDP-alpha-D-mannose + diphosphate [RHEA:15229]
